Protein glycosylation in Streptomyces formicae

Class: Protein modification. Proteins placed by automatic annotation (unreviewed entries).

Other members. Genes: KY5_3355 (A0A291QA63)
